Pathway: Mismatch repair - Delftia sp. Cs1-4
KEGG pathway del03430
Organism: Delftia sp. Cs1-4 (Prokaryotes > Bacteria > Betaproteobacteria > Delftia)
Genes are placed on KEGG's reference pathway by orthology. The organism may not use every step.
Class: Genetic Information Processing > Replication and repair

[Genes]
* DelCs14_4412: DNA mismatch repair protein mutS [K03555]
* DelCs14_1481: DNA mismatch repair protein mutL [K03572]
* DelCs14_1281: UvrD/REP helicase [K03657; EC 5.6.2.4]
* DelCs14_3044: UvrD/REP helicase [K03657; EC 5.6.2.4]
* DelCs14_3316: Exodeoxyribonuclease I [K01141; EC 3.1.11.1]
* DelCs14_3228: Exodeoxyribonuclease 7 large subunit [K03601; EC 3.1.11.6]
* DelCs14_4448: Exodeoxyribonuclease 7 small subunit [K03602; EC 3.1.11.6]
* DelCs14_1204: single-stranded-DNA-specific exonuclease RecJ [K07462; EC 3.1.-.-]
* DelCs14_5714: single-strand binding protein [K03111]
* DelCs14_3320: DNA polymerase III, alpha subunit [K02337; EC 2.7.7.7]
* DelCs14_0002: DNA polymerase III, beta subunit [K02338; EC 2.7.7.7]
* DelCs14_1948: DNA polymerase III, subunits gamma and tau [K02343; EC 2.7.7.7]
* DelCs14_5879: DNA polymerase III, delta subunit [K02340; EC 2.7.7.7]
* DelCs14_3380: DNA-directed DNA polymerase [K02341; EC 2.7.7.7]
* DelCs14_0099: DNA polymerase III, epsilon subunit [K02342; EC 2.7.7.7]
* DelCs14_0633: Exonuclease RNase T and DNA polymerase III [K02342; EC 2.7.7.7]
* DelCs14_2806: DNA polymerase III, epsilon subunit [K02342; EC 2.7.7.7]
* DelCs14_3275: DNA polymerase III chi subunit HolC [K02339; EC 2.7.7.7]
* DelCs14_3207: DNA ligase [K01972; EC 6.5.1.2]
